Benzoate degradation - Planococcus rifietoensis
KEGG pathway prt00362
Organism: Planococcus rifietoensis (Prokaryotes > Bacteria > Bacilli > Planococcus)
Projected from a reference pathway through KEGG orthologs, so not all of it need apply to this organism.
Class: Metabolism > Xenobiotics biodegradation and metabolism

## Reactions
- 2-Oxo-2,3-dihydrofuran-5-acetate => 3-Oxoadipate. 2-Oxo-2,3-dihydrofuran-5-acetate + H2O <=> 3-Oxoadipate (R02991, EC 3.1.1.24). Catalysed by 3-oxoadipate enol-lactonase: AUC31_05655.
- Catechol => 2-Hydroxymuconate semialdehyde. Catechol + Oxygen <=> 2-Hydroxymuconate semialdehyde (R00816, EC 1.13.11.2). Catalysed by catechol 2,3-dioxygenase: AUC31_08245.
- 2-Hydroxy-2,4-pentadienoate => 4-Hydroxy-2-oxopentanoate. 2-Hydroxy-2,4-pentadienoate + H2O <=> 4-Hydroxy-2-oxopentanoate (R02601, EC 4.2.1.80). Catalysed by 2-keto-4-pentenoate hydratase: AUC31_08375.
- 2-Hydroxymuconate <=> gamma-Oxalocrotonate (R03966, EC 5.3.2.6). Catalysed by 4-oxalocrotonate tautomerase: AUC31_13870.
- 3-Oxoadipyl-CoA => Succinyl-CoA + Acetyl-CoA. Succinyl-CoA + Acetyl-CoA <=> CoA + 3-Oxoadipyl-CoA (R00829, EC 2.3.1.16). Catalysed by acetyl-CoA acyltransferase: AUC31_04340, AUC31_07845.
- 3-Hydroxypimeloyl-CoA => 3-Oxopimeloyl-CoA. 3-Hydroxypimeloyl-CoA + NAD+ <=> 3-Oxopimeloyl-CoA + NADH + H+ (R05305, EC 1.1.1.35). Catalysed by 3-hydroxyacyl-CoA dehydrogenase: AUC31_04345.
- 3-Oxopimeloyl-CoA => Glutaryl-CoA. 3-Oxopimeloyl-CoA + CoA <=> Glutaryl-CoA + Acetyl-CoA (R05586, EC 2.3.1.16). Catalysed by acetyl-CoA acyltransferase: AUC31_04340, AUC31_07845.
- Crotonoyl-CoA => (S)-3-Hydroxybutanoyl-CoA. (S)-3-Hydroxybutanoyl-CoA <=> Crotonoyl-CoA + H2O (R03026, EC 4.2.1.17). Catalysed by enoyl-CoA hydratase: AUC31_03275.
- (S)-3-Hydroxybutanoyl-CoA => Acetoacetyl-CoA. (S)-3-Hydroxybutanoyl-CoA + NADP+ <=> Acetoacetyl-CoA + NADPH + H+ (R01976, EC 1.1.1.157). Catalysed by 3-hydroxybutyryl-CoA dehydrogenase: AUC31_13190, AUC31_13985, AUC31_14630.
- Acetoacetyl-CoA => Acetyl-CoA. 2 Acetyl-CoA <=> CoA + Acetoacetyl-CoA (R00238, EC 2.3.1.16, 2.3.1.9). Catalysed by acetyl-CoA C-acetyltransferase: AUC31_00445, AUC31_13980; acetyl-CoA acyltransferase: AUC31_04340, AUC31_07845.
- Glutaryl-CoA => Glutaconyl-1-CoA. Glutaryl-CoA + Acceptor <=> Glutaconyl-1-CoA + Reduced acceptor (R05579, EC 1.3.99.32). Catalysed by glutaryl-CoA dehydrogenase (non-decarboxylating): AUC31_13565.
- 3-Sulfocatechol => 2-Hydroxymuconate. 3-Sulfocatechol + Oxygen + H2O <=> 2-Hydroxymuconate + Sulfite (R07795, EC 1.13.11.2). Catalysed by catechol 2,3-dioxygenase: AUC31_08245.
